Pyridoxine 5'-phosphate biosynthesis in Nothobranchius furzeri

Class: Cofactor biosynthesis. Proteins placed by automatic annotation (unreviewed entries).

Sub-pathway: pyridoxine 5'-phosphate from D-erythrose 4-phosphate
Step 3 of 5: phosphoserine transaminase (EC 2.6.1.52). Genes: PSAT1 (A0A8C6VTZ0)
  O-phospho-L-serine + 2-oxoglutarate = 3-phosphooxypyruvate + L-glutamate [RHEA:14329]
Step 3 of 5: phosphoserine transaminase (EC 2.6.1.52). Genes: PSAT1 (A0A8C6P7V4)
  O-phospho-L-serine + 2-oxoglutarate = 3-phosphooxypyruvate + L-glutamate [RHEA:14329]
  4-(phosphooxy)-L-threonine + 2-oxoglutarate = (R)-3-hydroxy-2-oxo-4-phosphooxybutanoate + L-glutamate [RHEA:16573]
Step 3 of 5: phosphoserine transaminase (EC 2.6.1.52). Genes: PSAT1 (A0A1A8ANJ0)
  4-(phosphooxy)-L-threonine + 2-oxoglutarate = (R)-3-hydroxy-2-oxo-4-phosphooxybutanoate + L-glutamate [RHEA:16573]
  O-phospho-L-serine + 2-oxoglutarate = 3-phosphooxypyruvate + L-glutamate [RHEA:14329]
